Coenzyme A biosynthesis in Thermohalobacter berrensis

Class: Cofactor biosynthesis. Proteins placed by automatic annotation (unreviewed entries).

Sub-pathway: CoA from (R)-pantothenate
Step 1 of 5: pantothenate kinase (EC 2.7.1.33). Genes: coaX (BET03_08020, A0A419T8F5)
  (R)-pantothenate + ATP = (R)-4'-phosphopantothenate + ADP + H(+) [RHEA:16373]
Step 3 of 5: phosphopantothenoylcysteine decarboxylase (EC 4.1.1.36); phosphopantothenate--cysteine ligase (CTP) (EC 6.3.2.5). Genes: coaBC (BET03_00560, A0A419TA51)
  N-[(R)-4-phosphopantothenoyl]-L-cysteine + H(+) = (R)-4'-phosphopantetheine + CO2 [RHEA:16793]
  (R)-4'-phosphopantothenate + L-cysteine + CTP = N-[(R)-4-phosphopantothenoyl]-L-cysteine + CMP + diphosphate + H(+) [RHEA:19397]
Step 4 of 5: pantetheine-phosphate adenylyltransferase (EC 2.7.7.3). Genes: coaD (BET03_00650, A0A419TA82)
  (R)-4'-phosphopantetheine + ATP + H(+) = 3'-dephospho-CoA + diphosphate [RHEA:19801]
Step 5 of 5: dephospho-CoA kinase (EC 2.7.1.24). Genes: coaE (BET03_09650, A0A419T6V2)
  3'-dephospho-CoA + ATP = ADP + CoA + H(+) [RHEA:18245]
